Malonyl-CoA biosynthesis in Romboutsia weinsteinii

Class: Lipid metabolism. Proteins placed by automatic annotation (unreviewed entries).

Sub-pathway: malonyl-CoA from acetyl-CoA
Step 1 of 1: biotin carboxylase (EC 6.3.4.14). Genes: accC (CHL78_005395, A0A371J6P3)
  N(6)-biotinyl-L-lysyl-[protein] + hydrogencarbonate + ATP = N(6)-carboxybiotinyl-L-lysyl-[protein] + ADP + phosphate + H(+) [RHEA:13501]
Step 1 of 1: acetyl-CoA carboxytransferase (EC 2.1.3.15). Genes: accD (CHL78_005400, A0A371J6N8), accA (CHL78_005405, A0A371J6P1)
  N(6)-carboxybiotinyl-L-lysyl-[protein] + acetyl-CoA = N(6)-biotinyl-L-lysyl-[protein] + malonyl-CoA [RHEA:54728]
